One subsystem of EMBL GEMs Salinispora arenicola CNS 205, a genome-scale metabolic model of Salinispora arenicola CNS 205: 21 reactions and 25 genes.
The model file names no subsystems; reactions are grouped by the subsystem or pathway that their identifiers have in BiGG, VMH, KEGG or MetaCyc, so a group may be only a fragment of its pathway.

1. 3-deoxy-D-arabino-heptulosonate 7-phosphate synthetase, EC 2.5.1.54
   D-Erythrose 4-phosphate + H2O + Phosphoenolpyruvate → 2-Dehydro-3-deoxy-D-arabino-heptonate 7-phosphate + Phosphate  (cytosol)
   Genes: WP_012183577.1 or WP_018588218.1

2. 3-dehydroquinate synthase, EC 4.2.3.4
   2-Dehydro-3-deoxy-D-arabino-heptonate 7-phosphate → 3-Dehydroquinate + Phosphate  (cytosol)
   Genes: WP_012181466.1 or WP_012182030.1

3. 3-dehydroquinate dehydratase, irreversible, EC 4.2.1.10
   3-Dehydroquinate → 3-Dehydroshikimate + H2O  (cytosol)
   Genes: FB564_RS25350 [WP_012181490_1] or WP_012182031.1

4. Shikimate dehydrogenase, EC 1.1.1.282
   3-Dehydroshikimate + H+ + NADPH ⇌ NADP+ + Shikimate  (cytosol)
   Genes: WP_012181487.1 or WP_012182013.1

5. Shikimate kinase, EC 2.7.1.71
   ATP + Shikimate → ADP + H+ + Shikimate 5-phosphate  (cytosol)
   Genes: WP_012182029.1

6. 3-phosphoshikimate 1-carboxyvinyltransferase, EC 2.5.1.19
   Phosphoenolpyruvate + Shikimate 5-phosphate ⇌ 5-O-(1-Carboxyvinyl)-3-phosphoshikimate + Phosphate  (cytosol)
   Genes: WP_012183313.1 or WP_012184128.1 or WP_012184167.1

7. Chorismate synthase, EC 4.2.3.5
   5-O-(1-Carboxyvinyl)-3-phosphoshikimate → Chorismate + Phosphate  (cytosol)
   Genes: WP_018583533.1

8. Anthranilate synthase, EC 4.1.3.27
   Chorismate + L-Glutamine → Anthranilate + L-Glutamate + H+ + Pyruvate  (cytosol)
   Genes: WP_012183494.1

9. Anthranilate phosphoribosyltransferase, EC 2.4.2.18
   Anthranilate + 5-Phospho-alpha-D-ribose 1-diphosphate → Diphosphate + N-(5-Phospho-D-ribosyl)anthranilate  (cytosol)
   Genes: trpD [WP_012183624_1]

10. Phosphoribosylanthranilate isomerase (irreversible), EC 5.3.1.24
   N-(5-Phospho-D-ribosyl)anthranilate → 1-(2-Carboxyphenylamino)-1-deoxy-D-ribulose 5-phosphate  (cytosol)
   Genes: WP_012183510.1

11. Indole-3-glycerol-phosphate synthase, EC 4.1.1.48
   1-(2-Carboxyphenylamino)-1-deoxy-D-ribulose 5-phosphate + H+ → C'-(3-Indolyl)-glycerol 3-phosphate + CO2 + H2O  (cytosol)
   Genes: WP_049772586.1

12. Tryptophan synthase (indoleglycerol phosphate), EC 4.2.1.20
   C'-(3-Indolyl)-glycerol 3-phosphate + L-Serine → Glyceraldehyde 3-phosphate + H2O + L-Tryptophan  (cytosol)
   Genes: WP_012183489.1 and WP_012183490.1

13. Tryptophan synthase (indoleglycerol phosphate), EC 4.2.1.20
   C'-(3-Indolyl)-glycerol 3-phosphate → Glyceraldehyde 3-phosphate + Indole  (cytosol)
   Genes: WP_012183489.1 and WP_012183490.1

14. Tryptophan synthase (indole), EC 4.2.1.20
   Indole + L-Serine → H2O + L-Tryptophan  (cytosol)
   Genes: WP_012183489.1 and WP_012183490.1

15. Phenylalanine transaminase, EC 2.6.1.9
   2-Oxoglutarate + L-Phenylalanine ⇌ L-Glutamate + Phenylpyruvate  (cytosol)
   Genes: WP_012183504.1 or WP_012184964.1 or WP_012185064.1 or WP_016816423.1

16. Tyrosine transaminase, EC 2.6.1.1, 2.6.1.5, 2.6.1.57
   2-Oxoglutarate + L-Tyrosine ⇌ 3-(4-Hydroxyphenyl)pyruvate + L-Glutamate  (cytosol)
   Genes: WP_012183504.1 or WP_012184964.1

17. Indolepyruvate ferredoxin oxidoreductase (phenylpyvurate)
   CoA + Phenylpyruvate + Ferredoxin (oxidized form 4:2) ⇌ CO2 + H+ + Phenylacetyl-CoA + Ferredoxin (reduced form 4:2)  (cytosol)

18. Chorismate mutase, EC 5.4.99.5
   Chorismate → Prephenate  (cytosol)

19. Prephenate dehydrogenase, EC 1.3.1.12
   NAD+ + Prephenate → 3-(4-Hydroxyphenyl)pyruvate + CO2 + NADH  (cytosol)
   Genes: WP_012184167.1

20. Prephenate dehydratase, EC 4.2.1.91
   H+ + Prephenate → CO2 + H2O + Phenylpyruvate  (cytosol)
   Genes: WP_012184997.1

21. Indole 3 pyruvate decarboxylase, EC 4.1.1.74
   H+ + Indolepyruvate ⇌ CO2 + Indole 3 acetaldehyde  (cytosol)
   Genes: WP_012181066.1

Subsystem: Tyrosine, Tryptophan, and Phenylalanine Metabolism